# beta-Alanine metabolism - Lipotes vexillifer (Yangtze River dolphin)
KEGG pathway lve00410
Organism: Lipotes vexillifer (Yangtze River dolphin) (Eukaryotes > Animals > Mammals > Artiodactyla)
The steps and any description are KEGG's general ones. This genome's genes are matched to them by orthology.
Class: Metabolism > Metabolism of other amino acids

## Pyrimidine degradation, uracil => beta-alanine, thymine => 3-aminoisobutanoate (module M00046, complete in this genome)
(1) Uracil <=> 5,6-Dihydrouracil. 5,6-Dihydrouracil + NADP+ <=> Uracil + NADPH + H+ (R00978, EC 1.3.1.2). Catalysed by dihydropyrimidine dehydrogenase (NADP+): DPYD (103085271).
(2) 5,6-Dihydrouracil <=> 3-Ureidopropionate. 5,6-Dihydrouracil + H2O <=> 3-Ureidopropionate (R02269, EC 3.5.2.2). Catalysed by dihydropyrimidinase: DPYS (103075208).
(3) 3-Ureidopropionate <=> beta-Alanine. 3-Ureidopropionate + H2O <=> beta-Alanine + CO2 + Ammonia (R00905, EC 3.5.1.6). Catalysed by beta-ureidopropionase: UPB1 (103076427).
(4) New starting compound: Thymine => (R)-5,6-Dihydrothymine. (R)-5,6-Dihydrothymine + NADP+ <=> Thymine + NADPH + H+ (R01415, EC 1.3.1.2). Catalysed by dihydropyrimidine dehydrogenase (NADP+): DPYD.
(5) (R)-5,6-Dihydrothymine => (R)-3-Ureidoisobutyrate. (R)-5,6-Dihydrothymine + H2O <=> (R)-3-Ureidoisobutyrate (R03055, EC 3.5.2.2). Catalysed by dihydropyrimidinase: DPYS.
(6) (R)-3-Ureidoisobutyrate => (R)-3-Amino-2-methylpropanoate. (R)-3-Ureidoisobutyrate + H2O <=> (R)-3-Amino-2-methylpropanoate + CO2 + Ammonia (R04666, EC 3.5.1.6). Catalysed by beta-ureidopropionase: UPB1.

## Malonate semialdehyde pathway, propanoyl-CoA => acetyl-CoA (module M00013, partly present)
(1) Propanoyl-CoA <=> Propenoyl-CoA. Electron-transferring flavoprotein + Propanoyl-CoA <=> Reduced electron-transferring flavoprotein + Propenoyl-CoA (R04432, EC 1.3.8.1). Catalysed by butyryl-CoA dehydrogenase: ACADS (103083994). Alternatively: Propanoyl-CoA + Oxygen <=> Propenoyl-CoA + Hydrogen peroxide (R12356, EC 1.3.3.6). Catalysed by acyl-CoA oxidase: ACOX1 (103074495), ACOX3 (103089784).
(2) Propenoyl-CoA <=> 3-Hydroxypropionyl-CoA. 3-Hydroxypropionyl-CoA <=> Propenoyl-CoA + H2O (R03045, EC 4.2.1.17). Catalysed by enoyl-CoA hydratase: ECHS1 (103087811); enoyl-CoA hydratase / 3-hydroxyacyl-CoA dehydrogenase / 3,2-trans-enoyl-CoA isomerase: EHHADH (103073756); enoyl-CoA hydratase / long-chain 3-hydroxyacyl-CoA dehydrogenase: HADHA (103086620).
(3) 3-Hydroxypropionyl-CoA <=> 3-Hydroxypropanoate. 3-Hydroxypropanoate + CoA <=> 3-Hydroxypropionyl-CoA + H2O (R03158, EC 3.1.2.4). Catalysed by 3-hydroxyisobutyryl-CoA hydrolase: HIBCH (103071603).
(4) 3-Hydroxypropanoate <=> 3-Oxopropanoate. Reaction R01608. No gene is listed for this step.
(5) 3-Oxopropanoate => Acetyl-CoA. 3-Oxopropanoate + CoA + NAD+ <=> Acetyl-CoA + CO2 + NADH + H+ (R00705, EC 1.2.1.18, 1.2.1.27). Catalysed by malonate-semialdehyde dehydrogenase (acetylating) / methylmalonate-semialdehyde dehydrogenase: ALDH6A1 (103076565). Alternatively: 3-Oxopropanoate + CoA + NADP+ <=> Acetyl-CoA + CO2 + NADPH + H+ (R00706, EC 1.2.1.18). Catalysed by malonate-semialdehyde dehydrogenase (acetylating) / methylmalonate-semialdehyde dehydrogenase: ALDH6A1.

## Further reactions
* beta-Alanine <=> 3-Oxopropanoate. beta-Alanine + 2-Oxoglutarate <=> 3-Oxopropanoate + L-Glutamate (R00908, EC 2.6.1.19). Catalysed by 4-aminobutyrate aminotransferase / (S)-3-amino-2-methylpropionate transaminase: ABAT (103074294).
* beta-Alanine <=> beta-Alanyl-L-lysine. ATP + L-Lysine + beta-Alanine <=> ADP + Orthophosphate + beta-Alanyl-L-lysine (R00910, EC 6.3.2.11). Catalysed by carnosine synthase: CARNS1 (103080369).
* beta-Alanine => beta-Alanyl-L-arginine. ATP + L-Arginine + beta-Alanine <=> ADP + Orthophosphate + beta-Alanyl-L-arginine (R00912, EC 6.3.2.11). Catalysed by carnosine synthase: CARNS1.
* beta-Alanine => Carnosine. ATP + L-Histidine + beta-Alanine <=> ADP + Orthophosphate + Carnosine (R01164, EC 6.3.2.11). Catalysed by carnosine synthase: CARNS1.
* Carnosine => beta-Alanine + L-Histidine. Carnosine + H2O <=> beta-Alanine + L-Histidine (R01166, EC 3.4.13.18, 3.4.13.20). Catalysed by beta-Ala-His dipeptidase: CNDP1 (103084929); cytosolic nonspecific dipeptidase: CNDP2 (103085206).
* beta-Alanine => beta-Alanyl-N(pi)-methyl-L-histidine. ATP + N(pi)-Methyl-L-histidine + beta-Alanine <=> ADP + Orthophosphate + beta-Alanyl-N(pi)-methyl-L-histidine (R03286, EC 6.3.2.11). Catalysed by carnosine synthase: CARNS1.
* beta-Alanyl-N(pi)-methyl-L-histidine => beta-Alanine. beta-Alanyl-N(pi)-methyl-L-histidine + H2O <=> beta-Alanine + N(pi)-Methyl-L-histidine (R03288, EC 3.4.13.20). Catalysed by beta-Ala-His dipeptidase: CNDP1.
* L-Aspartate => beta-Alanine. L-Aspartate <=> beta-Alanine + CO2 (R00489, EC 4.1.1.11, 4.1.1.15). Catalysed by glutamate decarboxylase: GAD2 (103086675), GAD1 (103075027); sulfinoalanine decarboxylase / aspartate 1-decarboxylase: GADL1 (103076991), CSAD (103078140).
* Malonyl-CoA => Acetyl-CoA. Malonyl-CoA <=> Acetyl-CoA + CO2 (R00233, EC 4.1.1.9). Catalysed by malonyl-CoA decarboxylase: MLYCD (103068972).
* Spermine => Spermidine + 3-Aminopropanal. Spermine + Oxygen + H2O <=> Spermidine + 3-Aminopropanal + Hydrogen peroxide (R09076, EC 1.5.3.16). Catalysed by spermine oxidase: SMOX (103072563).
* 3-Aminopropanal => beta-Alanine. 3-Aminopropanal + NAD+ + H2O <=> beta-Alanine + NADH + H+ (R00904, EC 1.2.1.3, 1.2.1.5). Catalysed by aldehyde dehydrogenase (NAD+): ALDH1B1 (103074413), ALDH2 (103075877), ALDH3A2 (103083613), ALDH16A1 (103091039); aldehyde dehydrogenase (NAD(P)+): ALDH3A1 (103083340), ALDH3B1 (103068962), ALDH3B2 (103078726); aldehyde dehydrogenase family 9 member A1: ALDH9A1 (103080404); aldehyde dehydrogenase family 7 member A1: ALDH7A1 (103087111).
* 4-Aminobutyraldehyde => 4-Aminobutanoate. 4-Aminobutyraldehyde + NAD+ + H2O <=> 4-Aminobutanoate + NADH + H+ (R02549, EC 1.2.1.3). Catalysed by aldehyde dehydrogenase (NAD+): ALDH1B1, ALDH2, ALDH3A2, ALDH16A1; aldehyde dehydrogenase family 9 member A1: ALDH9A1; aldehyde dehydrogenase family 7 member A1: ALDH7A1.
* 1,3-Diaminopropane => 3-Aminopropanal. 1,3-Diaminopropane + Oxygen + H2O <=> 3-Aminopropanal + Ammonia + Hydrogen peroxide (R03139, EC 1.4.3.21). Catalysed by primary-amine oxidase: AOC2 (103076338), AOC3 (103076781).

## Compounds on the reference map, across all species
Acetyl-CoA; L-Aspartate; Malonyl-CoA; beta-Alanine; Propanoyl-CoA; Uracil; L-Histidine; 3-Oxopropanoate; Spermidine; 4-Aminobutanoate; Malonate; Carnosine; 5,6-Dihydrouracil; 4-Aminobutyraldehyde; Spermine; Propynoate; Pantothenate; Propenoyl-CoA; 1,3-Diaminopropane; 3-Hydroxypropanoate; N-Acetyl-beta-alanine; beta-Alanyl-N(pi)-methyl-L-histidine; beta-Alanyl-CoA; 3-Ureidopropionate; D-4'-Phosphopantothenate; Quinolinate; beta-Alanyl-L-arginine; beta-Alanyl-L-lysine; 3-Aminopropanal; 3-Hydroxypropionyl-CoA; beta-Nitropropanoate; 3-Aminopropiononitrile

## Modules complete in this genome
* Pyrimidine degradation, uracil => beta-alanine, thymine => 3-aminoisobutanoate (M00046)

## Related pathways
* Fatty acid biosynthesis; Pyrimidine metabolism; Alanine, aspartate and glutamate metabolism; Arginine and proline metabolism; Propanoate metabolism; Pantothenate and CoA biosynthesis
